LPS lipid A biosynthesis in Thermodesulfobium acidiphilum

Class: Bacterial outer membrane biogenesis. Proteins placed by automatic annotation (unreviewed entries).

Member: UDP-N-acetylglucosamine diphosphorylase (EC 2.7.7.23); glucosamine-1-phosphate N-acetyltransferase (EC 2.3.1.157). Genes: glmU (TDSAC_0235, A0A2R4VYI0)
  N-acetyl-alpha-D-glucosamine 1-phosphate + UTP + H(+) = UDP-N-acetyl-alpha-D-glucosamine + diphosphate [RHEA:13509]
  alpha-D-glucosamine 1-phosphate + acetyl-CoA = N-acetyl-alpha-D-glucosamine 1-phosphate + CoA + H(+) [RHEA:13725]
